Propanoyl-CoA degradation in Phenylobacterium kunshanense

Class: Metabolic intermediate metabolism. Proteins placed by automatic annotation (unreviewed entries).

Sub-pathway: succinyl-CoA from propanoyl-CoA
Step 1 of 3: propionyl-CoA carboxylase (EC 6.4.1.3). Genes: DJ019_04035 (A0A328BRB0)
  propanoyl-CoA + hydrogencarbonate + ATP = (S)-methylmalonyl-CoA + ADP + phosphate + H(+) [RHEA:23720]
